Organism: Actinokineospora alba. Proteins placed by automatic annotation (unreviewed entries).

Member: beta-ketoacyl-[acyl-carrier-protein] synthase III (EC 2.3.1.180). Genes: fabH (SAMN05192558_103218, A0A1H0JU54)
  malonyl-[ACP] + acetyl-CoA + H(+) = 3-oxobutanoyl-[ACP] + CO2 + CoA [RHEA:12080]
Member: 3-oxoacyl-[acyl-carrier-protein] reductase (EC 1.1.1.100). Genes: SAMN05192558_12018 (A0A1H0WDM4)
  a (3R)-hydroxyacyl-[ACP] + NADP(+) = a 3-oxoacyl-[ACP] + NADPH + H(+) [RHEA:17397]
Member: beta-ketoacyl-[acyl-carrier-protein] synthase I (EC 2.3.1.41); beta-ketoacyl-[acyl-carrier-protein] synthase II (EC 2.3.1.179). Genes: SAMN05192558_103220 (A0A1H0JUW4)
  a fatty acyl-[ACP] + malonyl-[ACP] + H(+) = a 3-oxoacyl-[ACP] + holo-[ACP] + CO2 [RHEA:22836]
  (9Z)-hexadecenoyl-[ACP] + malonyl-[ACP] + H(+) = 3-oxo-(11Z)-octadecenoyl-[ACP] + holo-[ACP] + CO2 [RHEA:55040]
Other members. Genes: acpP (SAMN05192558_103219, A0A1H0JUW7)

Pathway: fatty acid biosynthesis (lipid metabolism) in Actinokineospora alba.
